Organism: Bifidobacterium cuniculi. Proteins placed by automatic annotation (unreviewed entries).

Member: aconitate hydratase (EC 4.2.1.3). Genes: BCUN_0119 (A0A087B3M4)
  citrate = D-threo-isocitrate [RHEA:10336]
Member: 3-isopropylmalate dehydratase (EC 4.2.1.33). Genes: leuC (BCUN_1263, A0A087AYD1)
  (2R,3S)-3-isopropylmalate = (2S)-2-isopropylmalate [RHEA:32287]

Pathway: propanoate degradation (organic acid metabolism) in Bifidobacterium cuniculi.
